Organism: Pseudoleptotrichia goodfellowii JCM16774, genome GCF_007990505.1 (Fusobacteriota); 4 of 12 orthologous groups of one pathway present.

- MenH, 2-succinyl-6-hydroxy-2,4-cyclohexadiene-1-carboxylate synthase (COG0596; EC 4.2.99.20): FVE72_RS04350 (WP_026737388.1, 274 aa)
  5-enolpyruvoyl-6-hydroxy-2-succinyl-cyclohex-3-ene-1-carboxylate = (1R,6R)-6-hydroxy-2-succinyl-cyclohexa-2,4-diene-1-carboxylate + pyruvate
- MenE/FadK, O-succinylbenzoic acid-CoA ligase (COG0318; EC 6.2.1.26): FVE72_RS00175 (WP_026736786.1, 534 aa)
  2-succinylbenzoate + ATP + CoA = 2-succinylbenzoyl-CoA + AMP + diphosphate
- FadM, 1,4-dihydroxy-2-naphthoyl-CoA hydrolase (COG0824; EC 3.1.2.28): FVE72_RS05430 (WP_026737566.1, 128 aa)
  1,4-dihydroxy-2-naphthoyl-CoA + H2O = 1,4-dihydroxy-2-naphthoate + CoA + H(+)
- MtnN, Futalosine hydrolase (COG0775; EC 3.2.2.26): FVE72_RS03485 (WP_006808017.1, 225 aa)
  futalosine + H2O = dehypoxanthine futalosine + hypoxanthine
Not found in this genome: MenF (COG1169), MenD (COG1165), MenC (COG1441), MenB (COG0447), MenA (COG1575), MqnA (COG1427), Add (COG1816), MqnD (COG2107)

Pathway or system: Menaquinone biosynthesis.
